S-adenosylmethioninamine biosynthesis in Rosa chinensis

Class: Amine and polyamine biosynthesis. Proteins placed by automatic annotation (unreviewed entries).

Sub-pathway: S-adenosylmethioninamine from S-adenosyl-L-methionine
Step 1 of 1: adenosylmethionine decarboxylase (EC 4.1.1.50). Genes: RchiOBHm_Chr4g0419671 (A0A2P6QXN0), RchiOBHm_Chr4g0436761 (A0A2P6R254), RchiOBHm_Chr2g0163961 (A0A2P6S3F3)
  S-adenosyl-L-methionine + H(+) = S-adenosyl 3-(methylsulfanyl)propylamine + CO2 [RHEA:15981]

Not placed at a step:
Other members. Genes: RchiOBHm_Chr4g0420801 (A0A2P6QY08)
